# Diatraea saccharalis

Carbohydrate-active enzymes of this genome, by CAZy family (locus or protein name [GenBank protein]).
Taxonomy ID: 40085
Lineage: cellular organisms; Eukaryota; Opisthokonta; Metazoa; Eumetazoa; Bilateria; Protostomia; Ecdysozoa; Panarthropoda; Arthropoda; Mandibulata; Pancrustacea; Altocrustacea; Allotriocarida; Hexapoda; Insecta; Dicondylia; Pterygota; Neoptera; Eumetabola; Endopterygota; Aparaglossata; Panorpida; Amphiesmenoptera; Lepidoptera; Glossata; Neolepidoptera; Heteroneura; Ditrysia; Obtectomera; Pyraloidea; Crambidae; Crambinae; Diatraea
Glycoside Hydrolases (GH) in 118 proteins; GlycosylTransferases (GT) in 147 proteins; Carbohydrate Esterases (CE) in 1 proteins; Auxiliary Activitys (AA) in 42 proteins; Carbohydrate-Binding Modules (CBM) in 56 proteins

GH1 (20): DIATSA_ LOCUS 12164 [CAG9794817.1]; DIATSA_ LOCUS 13714 [CAG9796525.1]; DIATSA_ LOCUS 13492 (fragment) [CAG9796295.1]; DIATSA_ LOCUS 12212 (fragment) [CAG9794870.1]; DIATSA_ LOCUS 12517 [CAG9795228.1]; DIATSA_ LOCUS 13886 (fragment) [CAH0766941.1]; DIATSA_ LOCUS 13494 [CAG9796297.1]; DIATSA_ LOCUS 12055 (fragment) [CAG9794702.1]; DIATSA_ LOCUS 13493 [CAG9796296.1]; DIATSA_ LOCUS 10372 [CAG9792886.1]; DIATSA_ LOCUS 10370 (fragment) [CAG9792884.1]; DIATSA_ LOCUS 2337 (fragment) [CAG9784228.1]; DIATSA_ LOCUS 1097 [CAG9782867.1]; DIATSA_ LOCUS 2299 (fragment) [CAH0748731.1]; DIATSA_ LOCUS 2307 (fragment) [CAG9784196.1]; DIATSA_ LOCUS 2270 (fragment) [CAH0748700.1]; DIATSA_ LOCUS 2336 (fragment) [CAG9784227.1]; DIATSA_ LOCUS 2335 (fragment) [CAG9784226.1]; DIATSA_ LOCUS 3808 (fragment) [CAG9785800.1]; DIATSA_ LOCUS 3809 (fragment) [CAG9785801.1]
GH2 (2): DIATSA_ LOCUS 7125 [CAG9789387.1]; DIATSA_ LOCUS 4753 [CAG9786821.1]
GH13 (12): DIATSA_ LOCUS 12935 (fragment) [CAG9795695.1]; DIATSA_ LOCUS 4545 [CAG9786604.1]; DIATSA_ LOCUS 4544 [CAG9786603.1]; DIATSA_ LOCUS 2815 (fragment) [CAG9784741.1]; DIATSA_ LOCUS 2209 [CAG9784090.1]; DIATSA_ LOCUS 2208 (fragment) [CAG9784089.1]; DIATSA_ LOCUS 2816 (fragment) [CAG9784742.1]; DIATSA_ LOCUS 2814 (fragment) [CAH0749326.1]; DIATSA_ LOCUS 2210 [CAG9784091.1]; DIATSA_ LOCUS 3384 (fragment) [CAG9785345.1]; DIATSA_ LOCUS 3383 (fragment) [CAG9785344.1]; DIATSA_ LOCUS 2927 (fragment) [CAG9784858.1]
GH16 (4): DIATSA_ LOCUS 378 [CAG9782087.1]; DIATSA_ LOCUS 7867 (fragment) [CAG9790198.1]; DIATSA_ LOCUS 7865 [CAG9790196.1]; DIATSA_ LOCUS 3185 [CAG9785129.1]
GH18 (9): DIATSA_ LOCUS 405 [CAG9782118.1]; DIATSA_ LOCUS 11724 [CAG9794338.1]; DIATSA_ LOCUS 9899 (fragment) [CAH0759608.1]; DIATSA_ LOCUS 9897 (fragment) [CAG9792357.1]; DIATSA_ LOCUS 9898 (fragment) [CAG9792358.1]; DIATSA_ LOCUS 9900 (fragment) [CAH0759609.1]; DIATSA_ LOCUS 10688 [CAG9793228.1]; DIATSA_ LOCUS 9896 (fragment) [CAG9792356.1]; DIATSA_ LOCUS 3393 [CAG9785354.1]
GH18+CBM14 (2): DIATSA_ LOCUS 10728 [CAG9793268.1]; DIATSA_ LOCUS 4865 [CAH0751683.1]
GH18+GH18+CBM14 (1): DIATSA_ LOCUS 4352 [CAH0751101.1]
GH18+GH18+CBM14+GH18 (1): DIATSA_ LOCUS 1852 (fragment) [CAG9783695.1]
GH20 (8): DIATSA_ LOCUS 12145 [CAG9794797.1]; DIATSA_ LOCUS 12818 [CAG9795567.1]; DIATSA_ LOCUS 12827 [CAG9795576.1]; DIATSA_ LOCUS 11384 (fragment) [CAG9793975.1]; DIATSA_ LOCUS 4485 [CAG9786544.1]; DIATSA_ LOCUS 3947 (fragment) [CAG9785954.1]; DIATSA_ LOCUS 3439 [CAG9785407.1]; DIATSA_ LOCUS 7701 [CAG9790009.1]
GH22 (13): DIATSA_ LOCUS 12685 (fragment) [CAH0764047.1]; DIATSA_ LOCUS 6387 [CAG9788590.1]; DIATSA_ LOCUS 323 [CAG9782029.1]; DIATSA_ LOCUS 6388 [CAG9788591.1]; DIATSA_ LOCUS 9902 [CAG9792363.1]; DIATSA_ LOCUS 9908 [CAG9792370.1]; DIATSA_ LOCUS 9906 [CAG9792368.1]; DIATSA_ LOCUS 5113 [CAG9787218.1]; DIATSA_ LOCUS 3796 [CAG9785787.1]; DIATSA_ LOCUS 3793 [CAG9785784.1]; DIATSA_ LOCUS 3795 [CAG9785786.1]; DIATSA_ LOCUS 3766 [CAH0750414.1]; DIATSA_ LOCUS 3794 [CAG9785785.1]
GH22+GH22 (1): DIATSA_ LOCUS 3792 (fragment) [CAG9785782.1]
GH27 (3): DIATSA_ LOCUS 12832 [CAG9795582.1]; DIATSA_ LOCUS 828 (fragment) [CAG9782584.1]; DIATSA_ LOCUS 10036 [CAG9792514.1]
GH29 (1): DIATSA_ LOCUS 1769 [CAG9783605.1]
GH30 (4): DIATSA_ LOCUS 9217 (fragment) [CAG9791613.1]; DIATSA_ LOCUS 9218 (fragment) [CAG9791614.1]; DIATSA_ LOCUS 9216 (fragment) [CAG9791612.1]; DIATSA_ LOCUS 9722 [CAG9792167.1]
GH31 (6): DIATSA_ LOCUS 8401 (fragment) [CAG9790744.1]; DIATSA_ LOCUS 8395 [CAG9790737.1]; DIATSA_ LOCUS 8400 [CAG9790743.1]; DIATSA_ LOCUS 11093 [CAG9793673.1]; DIATSA_ LOCUS 7738 [CAG9790048.1]; DIATSA_LOCUS7738 [CAG9790048.1]
GH31+CBM32 (1): DIATSA_ LOCUS 9916 [CAG9792381.1]
GH32 (2): DIATSA_ LOCUS 9356 [CAG9791762.1]; DIATSA_ LOCUS 4399 [CAG9786449.1]
GH35 (1): DIATSA_ LOCUS 1863 [CAH0748179.1]
GH37 (3): DIATSA_ LOCUS 13303 (fragment) [CAH0764744.1]; DIATSA_ LOCUS 4336 [CAG9786382.1]; DIATSA_ LOCUS 4335 [CAG9786381.1]
GH38 (6): DIATSA_ LOCUS 6809 [CAG9789046.1]; DIATSA_ LOCUS 328 (fragment) [CAG9782034.1]; DIATSA_ LOCUS 8333 (fragment) [CAG9790670.1]; DIATSA_ LOCUS 8332 (fragment) [CAG9790669.1]; DIATSA_ LOCUS 8331 (fragment) [CAH0757816.1]; DIATSA_ LOCUS 11932 (fragment) [CAG9794567.1]
GH47 (4): DIATSA_ LOCUS 12576 (fragment) [CAG9795291.1]; DIATSA_ LOCUS 411 [CAG9782124.1]; DIATSA_ LOCUS 254 (fragment) [CAG9781952.1]; DIATSA_ LOCUS 9689 [CAG9792130.1]
GH63 (1): DIATSA_ LOCUS 7556 [CAG9789851.1]
GH65 (1): DIATSA_ LOCUS 2202 (fragment) [CAG9784083.1]
GH79 (2): DIATSA_ LOCUS 11994 [CAG9794635.1]; DIATSA_ LOCUS 48 [CAG9781724.1]
GH84 (1): DIATSA_ LOCUS 12198 (fragment) [CAG9794856.1]
GH85 (1): DIATSA_ LOCUS 4378 [CAG9786427.1]
GH89 (1): DIATSA_ LOCUS 4816 [CAG9786889.1]
GH116 (1): DIATSA_ LOCUS 3629 [CAG9785611.1]
GH133 (1): DIATSA_ LOCUS 3385 [CAG9785346.1]
GHnc (2): DIATSA_ LOCUS 6563 [CAG9788777.1]; DIATSA_ LOCUS 8502 [CAG9790853.1]
GT1 (34): DIATSA_ LOCUS 6956 [CAG9789204.1]; DIATSA_ LOCUS 7039 [CAG9789293.1]; DIATSA_ LOCUS 10826 (fragment) [CAG9793380.1]; DIATSA_ LOCUS 9967 [CAG9792438.1]; DIATSA_ LOCUS 10804 [CAG9793353.1]; DIATSA_ LOCUS 9973 [CAH0759694.1]; DIATSA_ LOCUS 10825 [CAG9793379.1]; DIATSA_ LOCUS 10802 [CAG9793351.1]; DIATSA_ LOCUS 10803 [CAG9793352.1]; DIATSA_ LOCUS 9971 [CAG9792442.1]; DIATSA_ LOCUS 10827 (fragment) [CAG9793381.1]; DIATSA_ LOCUS 9968 [CAG9792439.1]; DIATSA_ LOCUS 9969 [CAG9792440.1]; DIATSA_ LOCUS 10824 [CAG9793376.1]; DIATSA_ LOCUS 9965 [CAG9792436.1]; DIATSA_ LOCUS 9972 [CAG9792443.1]; DIATSA_ LOCUS 9963 [CAG9792434.1]; DIATSA_ LOCUS 10823 [CAG9793373.1]; DIATSA_ LOCUS 9966 [CAG9792437.1]; DIATSA_ LOCUS 10805 [CAG9793354.1]; DIATSA_ LOCUS 10806 [CAG9793355.1]; DIATSA_ LOCUS 9970 [CAG9792441.1]; DIATSA_ LOCUS 4626 [CAG9786686.1]; DIATSA_ LOCUS 4624 [CAG9786684.1]; DIATSA_ LOCUS 4625 [CAG9786685.1]; DIATSA_ LOCUS 1670 (fragment) [CAG9783503.1]; DIATSA_ LOCUS 1727 [CAG9783563.1]; DIATSA_ LOCUS 3782 [CAG9785772.1]; DIATSA_ LOCUS 4095 [CAG9786118.1]; DIATSA_ LOCUS 5993 [CAG9788162.1]; DIATSA_ LOCUS 5500 [CAG9787631.1]; DIATSA_ LOCUS 5967 (fragment) [CAH0755170.1]; DIATSA_LOCUS5992 [CAG9788161.1]; DIATSA_LOCUS5991 [CAG9788159.1]
GT2 (6): DIATSA_ LOCUS 8524 [CAG9790875.1]; DIATSA_ LOCUS 9615 [CAG9792047.1]; DIATSA_ LOCUS 10410 [CAG9792925.1]; DIATSA_ LOCUS 9746 [CAG9792194.1]; DIATSA_ LOCUS 2464 [CAG9784363.1]; DIATSA_ LOCUS 2465 [CAG9784364.1]
GT3 (1): DIATSA_ LOCUS 11937 [CAG9794572.1]
GT4 (3): DIATSA_ LOCUS 846 [CAG9782603.1]; DIATSA_ LOCUS 9755 [CAG9792203.1]; DIATSA_ LOCUS 10908 [CAG9793473.1]
GT7 (6): DIATSA_ LOCUS 12030 (fragment) [CAH0763257.1]; DIATSA_ LOCUS 6392 (fragment) [CAG9788595.1]; DIATSA_ LOCUS 6393 (fragment) [CAG9788596.1]; DIATSA_ LOCUS 6394 [CAG9788597.1]; DIATSA_ LOCUS 4377 [CAG9786426.1]; DIATSA_ LOCUS 6188 [CAG9788386.1]
GT8 (2): DIATSA_ LOCUS 13959 [CAH0767095.1]; DIATSA_ LOCUS 7079 [CAG9789339.1]
GT8+GT49 (1): DIATSA_ LOCUS 545 [CAG9782269.1]
GT10 (13): DIATSA_ LOCUS 782 (fragment) [CAG9782536.1]; DIATSA_ LOCUS 8407 [CAG9790751.1]; DIATSA_ LOCUS 783 (fragment) [CAG9782537.1]; DIATSA_ LOCUS 778 [CAG9782532.1]; DIATSA_ LOCUS 781 (fragment) [CAG9782535.1]; DIATSA_ LOCUS 780 (fragment) [CAG9782534.1]; DIATSA_ LOCUS 10875 [CAG9793435.1]; DIATSA_ LOCUS 4033 [CAG9786048.1]; DIATSA_ LOCUS 4032 [CAG9786047.1]; DIATSA_ LOCUS 4004 [CAG9786014.1]; DIATSA_ LOCUS 4366 [CAG9786415.1]; DIATSA_ LOCUS 4118 (fragment) [CAG9786142.1]; DIATSA_ LOCUS 4031 [CAG9786046.1]
GT13 (1): DIATSA_ LOCUS 11626 [CAG9794232.1]
GT14 (1): DIATSA_ LOCUS 11288 [CAG9793875.1]
GT16 (3): DIATSA_ LOCUS 12491 (fragment) [CAG9795199.1]; DIATSA_ LOCUS 8203 [CAG9790537.1]; DIATSA_ LOCUS 4367 [CAG9786416.1]
GT20 (1): DIATSA_ LOCUS 3483 [CAG9785454.1]
GT21 (1): DIATSA_ LOCUS 10490 [CAG9793015.1]
GT22 (4): DIATSA_ LOCUS 13538 [CAG9796341.1]; DIATSA_ LOCUS 512 (fragment) [CAH0746403.1]; DIATSA_ LOCUS 6903 [CAG9789147.1]; DIATSA_ LOCUS 920 [CAG9782679.1]
GT23 (1): DIATSA_ LOCUS 6205 (fragment) [CAG9788403.1]
GT24 (1): DIATSA_ LOCUS 1138 [CAG9782915.1]
GT25 (1): DIATSA_ LOCUS 46 [CAH0745873.1]
GT27 (6): DIATSA_ LOCUS 6548 [CAG9788762.1]; DIATSA_ LOCUS 9786 (fragment) [CAG9792236.1]; DIATSA_ LOCUS 4540 (fragment) [CAG9786599.1]; DIATSA_ LOCUS 3790 (fragment) [CAH0750445.1]; DIATSA_ LOCUS 3447 (fragment) [CAG9785416.1]; DIATSA_ LOCUS 3446 (fragment) [CAG9785415.1]
GT27+CBM13 (3): DIATSA_ LOCUS 174 [CAG9781856.1]; DIATSA_ LOCUS 6571 [CAG9788785.1]; DIATSA_ LOCUS 4539 [CAG9786598.1]
GT31 (10): DIATSA_ LOCUS 13266 [CAG9796041.1]; DIATSA_ LOCUS 7020 [CAG9789274.1]; DIATSA_ LOCUS 8027 [CAH0757495.1]; DIATSA_ LOCUS 11661 (fragment) [CAG9794267.1]; DIATSA_ LOCUS 10116 (fragment) [CAG9792600.1]; DIATSA_ LOCUS 10598 [CAG9793134.1]; DIATSA_ LOCUS 9819 [CAG9792271.1]; DIATSA_ LOCUS 1739 [CAG9783575.1]; DIATSA_ LOCUS 2170 [CAG9784051.1]; DIATSA_ LOCUS 1180 [CAG9782969.1]
GT31+GT31+GT31 (1): DIATSA_ LOCUS 4488 [CAG9786547.1]
GT31+GT7 (1): DIATSA_ LOCUS 8733 [CAG9791100.1]
GT32+GT32 (1): DIATSA_ LOCUS 3952 (fragment) [CAG9785959.1]
GT33 (1): DIATSA_ LOCUS 11502 [CAG9794102.1]
GT35 (1): DIATSA_ LOCUS 3683 [CAG9785668.1]
GT39 (1): DIATSA_ LOCUS 2365 [CAG9784261.1]
GT41 (2): DIATSA_ LOCUS 398 (fragment) [CAG9782111.1]; DIATSA_ LOCUS 5545 [CAH0752442.1]
GT43 (2): DIATSA_ LOCUS 325 [CAG9782031.1]; DIATSA_ LOCUS 6176 [CAG9788374.1]
GT47 (1): DIATSA_ LOCUS 5511 [CAG9787642.1]
GT47+GT64 (2): DIATSA_ LOCUS 13810 [CAG9796640.1]; DIATSA_ LOCUS 1195 [CAG9782986.1]
GT49 (3): DIATSA_ LOCUS 485 (fragment) [CAG9782205.1]; DIATSA_ LOCUS 9309 [CAH0758917.1]; DIATSA_ LOCUS 1331 [CAG9783138.1]
GT50 (1): DIATSA_ LOCUS 7766 [CAG9790076.1]
GT54 (1): DIATSA_ LOCUS 353 (fragment) [CAG9782062.1]
GT54+CBM94 (1): DIATSA_ LOCUS 354 [CAG9782063.1]
GT57 (2): DIATSA_ LOCUS 8897 [CAG9791272.1]; DIATSA_ LOCUS 9550 (fragment) [CAH0759185.1]
GT58 (1): DIATSA_ LOCUS 1122 [CAG9782894.1]
GT59 (1): DIATSA_ LOCUS 7472 [CAG9789766.1]
GT61 (1): DIATSA_ LOCUS 2550 [CAG9784456.1]
GT64 (1): DIATSA_ LOCUS 5512 (fragment) [CAG9787643.1]
GT65 (1): DIATSA_ LOCUS 2555 (fragment) [CAG9784461.1]
GT66 (2): DIATSA_ LOCUS 7132 [CAG9789395.1]; DIATSA_ LOCUS 946 [CAG9782707.1]
GT68 (1): DIATSA_ LOCUS 7578 [CAG9789874.1]
GT76 (1): DIATSA_ LOCUS 8541 [CAG9790893.1]
GT92 (3): DIATSA_ LOCUS 8754 [CAG9791121.1]; DIATSA_ LOCUS 4693 [CAG9786756.1]; DIATSA_ LOCUS 4183 [CAG9786211.1]
GT105 (6): DIATSA_ LOCUS 9305 (fragment) [CAG9791707.1]; DIATSA_ LOCUS 9708 [CAG9792150.1]; DIATSA_ LOCUS 9330 (fragment) [CAG9791735.1]; DIATSA_ LOCUS 1188 [CAG9782977.1]; DIATSA_ LOCUS 3642 (fragment) [CAG9785625.1]; DIATSA_ LOCUS 3641 (fragment) [CAG9785624.1]
GTnc (3): DIATSA_ LOCUS 224 [CAG9781919.1]; DIATSA_ LOCUS 10006 [CAG9792481.1]; DIATSA_ LOCUS 2370 (fragment) [CAH0748815.1]
GTnc+GT90 (1): DIATSA_ LOCUS 1159 [CAG9782945.1]
CE9 (1): DIATSA_ LOCUS 9600 [CAG9792026.1]
AA1 (5): DIATSA_ LOCUS 9887 [CAG9792346.1]; DIATSA_ LOCUS 9886 (fragment) [CAG9792345.1]; DIATSA_ LOCUS 2037 (fragment) [CAG9783902.1]; DIATSA_ LOCUS 2044 [CAG9783909.1]; DIATSA_ LOCUS 2040 [CAG9783905.1]
AA3 (33): DIATSA_ LOCUS 13222 [CAG9795995.1]; DIATSA_ LOCUS 13221 [CAG9795994.1]; DIATSA_ LOCUS 9085 [CAG9791473.1]; DIATSA_ LOCUS 9105 (fragment) [CAG9791495.1]; DIATSA_ LOCUS 9012 [CAG9791396.1]; DIATSA_ LOCUS 9006 (fragment) [CAG9791390.1]; DIATSA_ LOCUS 9014 [CAG9791398.1]; DIATSA_ LOCUS 9011 [CAG9791395.1]; DIATSA_ LOCUS 9010 [CAG9791394.1]; DIATSA_ LOCUS 777 [CAG9782531.1]; DIATSA_ LOCUS 9008 [CAG9791392.1]; DIATSA_ LOCUS 9005 [CAG9791389.1]; DIATSA_ LOCUS 8729 [CAG9791096.1]; DIATSA_ LOCUS 9004 (fragment) [CAH0758580.1]; DIATSA_ LOCUS 9007 (fragment) [CAG9791391.1]; DIATSA_ LOCUS 9935 [CAG9792400.1]; DIATSA_ LOCUS 9936 (fragment) [CAG9792401.1]; DIATSA_ LOCUS 10053 [CAG9792533.1]; DIATSA_ LOCUS 9271 (fragment) [CAG9791671.1]; DIATSA_ LOCUS 1319 [CAG9783125.1]; DIATSA_ LOCUS 4380 [CAG9786429.1]; DIATSA_ LOCUS 4340 [CAG9786387.1]; DIATSA_ LOCUS 3669 [CAG9785654.1]; DIATSA_ LOCUS 4402 (fragment) [CAG9786452.1]; DIATSA_ LOCUS 4400 (fragment) [CAH0751154.1]; DIATSA_ LOCUS 4379 [CAG9786428.1]; DIATSA_ LOCUS 4250 (fragment) [CAG9786285.1]; DIATSA_ LOCUS 3810 (fragment) [CAH0750468.1]; DIATSA_ LOCUS 4249 (fragment) [CAG9786284.1]; DIATSA_ LOCUS 4395 [CAG9786444.1]; DIATSA_ LOCUS 4248 [CAG9786283.1]; DIATSA_ LOCUS 4251 (fragment) [CAG9786286.1]; DIATSA_ LOCUS 7819 [CAG9790137.1]
AA3+AA3 (1): DIATSA_ LOCUS 9013 [CAG9791397.1]
AA15 (3): DIATSA_ LOCUS 6702 [CAG9788924.1]; DIATSA_ LOCUS 8906 [CAH0758472.1]; DIATSA_ LOCUS 2147 [CAG9784026.1]
CBM13 (1): DIATSA_ LOCUS 11685 (fragment) [CAG9794295.1]
CBM14 (18): DIATSA_ LOCUS 14117 [CAG9796976.1]; DIATSA_ LOCUS 10997 [CAG9793573.1]; DIATSA_ LOCUS 10799 [CAG9793347.1]; DIATSA_ LOCUS 11544 [CAG9794147.1]; DIATSA_ LOCUS 11541 [CAG9794144.1]; DIATSA_ LOCUS 11542 [CAG9794145.1]; DIATSA_ LOCUS 11725 [CAG9794343.1]; DIATSA_ LOCUS 9783 [CAG9792233.1]; DIATSA_ LOCUS 5152 [CAG9787258.1]; DIATSA_ LOCUS 5151 [CAG9787257.1]; DIATSA_ LOCUS 1413 [CAG9783223.1]; DIATSA_ LOCUS 2251 [CAG9784140.1]; DIATSA_ LOCUS 2575 [CAG9784482.1]; DIATSA_ LOCUS 2574 [CAG9784481.1]; DIATSA_ LOCUS 3639 [CAG9785622.1]; DIATSA_ LOCUS 3073 [CAG9785013.1]; DIATSA_ LOCUS 3046 [CAG9784986.1]; DIATSA_ LOCUS 5454 [CAG9787584.1]
CBM14+CBM14 (4): DIATSA_ LOCUS 11627 [CAH0761571.1]; DIATSA_ LOCUS 11642 [CAG9794248.1]; DIATSA_ LOCUS 1328 [CAG9783135.1]; DIATSA_ LOCUS 3987 [CAG9785994.1]
CBM14+CBM14+CBM14 (7): DIATSA_ LOCUS 1410 [CAG9783220.1]; DIATSA_ LOCUS 1414 [CAG9783224.1]; DIATSA_ LOCUS 1329 [CAG9783136.1]; DIATSA_ LOCUS 1443 [CAG9783255.1]; DIATSA_ LOCUS 1408 [CAG9783218.1]; DIATSA_ LOCUS 1411 [CAH0747625.1]; DIATSA_ LOCUS 1409 [CAG9783219.1]
CBM14+CBM14+CBM14+CBM14+CBM14+CBM14+CBM14+CBM14 (1): DIATSA_ LOCUS 11646 [CAG9794252.1]
CBM14+CBM14+CBM14+CBM14+CBM14+CBM14+CBM14+CBM14+CBM14+CBM14+CBM14+CBM14+CBM14+CBM14 (3): DIATSA_ LOCUS 8626 [CAG9790986.1]; DIATSA_ LOCUS 4124 [CAG9786148.1]; DIATSA_ LOCUS 4125 [CAG9786149.1]
CBM14+CBM14+CBM14+CBM14+CBM14+CBM14+CBM14+CBM14+CBM14+CBM14+CBM14+CBM14+CBM14+CBM14+CBM14+CBM14+CBM1 (1): DIATSA_ LOCUS 8627 [CAG9790987.1]
CBM21 (2): DIATSA_ LOCUS 11348 [CAG9793938.1]; DIATSA_ LOCUS 7487 [CAG9789781.1]
CBM39+GH16 (3): DIATSA_ LOCUS 379 [CAG9782090.1]; DIATSA_ LOCUS 376 [CAG9782085.1]; DIATSA_ LOCUS 7866 [CAG9790197.1]
CBM47 (2): DIATSA_ LOCUS 6758 [CAG9788987.1]; DIATSA_ LOCUS 67 [CAG9781748.1]
CBM48+GH13 (1): DIATSA_ LOCUS 6401 [CAG9788606.1]
CBM50 (1): DIATSA_ LOCUS 7153 [CAG9789419.1]
CBM57 (1): DIATSA_ LOCUS 1946 [CAG9783800.1]
CBMnc (1): DIATSA_ LOCUS 2600 [CAG9784509.1]